Pathway: Butanoate metabolism - Watersipora subatra (red ripple bryozoan)
KEGG pathway wsb00650
Organism: Watersipora subatra (red ripple bryozoan) (Eukaryotes > Animals > other Protostomes > Bryozoa)
The steps and any description are KEGG's general ones. This genome's genes are matched to them by orthology.
Only part of this genome's gene assignments is listed here.
Class: Metabolism > Carbohydrate metabolism

Reactions
  Acetoacetate <=> Acetoacetyl-CoA. Succinyl-CoA + Acetoacetate <=> Succinate + Acetoacetyl-CoA (R00410, EC 2.8.3.5). Catalysed by 3-oxoacid CoA-transferase: 137395025.
